Adenosylcobalamin biosynthesis in Advenella incenata

Class: Cofactor biosynthesis. Proteins placed by automatic annotation (unreviewed entries).

Sub-pathway: precorrin-2 from uroporphyrinogen III
Step 1 of 1: uroporphyrinogen-III C-methyltransferase (EC 2.1.1.107); precorrin-2 dehydrogenase (EC 1.3.1.76); sirohydrochlorin ferrochelatase (EC 4.99.1.4). Genes: cysG (EV681_1173, A0A4Q7VS69)
  uroporphyrinogen III + 2 S-adenosyl-L-methionine = precorrin-2 + 2 S-adenosyl-L-homocysteine + H(+) [RHEA:32459]
  precorrin-2 + NAD(+) = sirohydrochlorin + NADH + 2 H(+) [RHEA:15613]
  siroheme + 2 H(+) = sirohydrochlorin + Fe(2+) [RHEA:24360]
